A KEGG organism pathway
Organism: Pyxidicoccus parkwayensis (Prokaryotes > Bacteria > Myxococcota > Pyxidicoccus)
Derived from the reference map by orthology, which does not show that the pathway is active here.
Only part of this genome's gene assignments is listed here.

[Reactions]
  3-Oxohexanoyl-CoA <=> Butanoyl-CoA + Acetyl-CoA. Acetyl-CoA + Butanoyl-CoA <=> CoA + 3-Oxohexanoyl-CoA (R01177, EC 2.3.1.9). Catalysed by acetyl-CoA C-acetyltransferase: JY651_40625.
  Acetoacetyl-CoA <=> Acetyl-CoA. 2 Acetyl-CoA <=> CoA + Acetoacetyl-CoA (R00238, EC 2.3.1.9). Catalysed by acetyl-CoA C-acetyltransferase: JY651_40625.
  Hexadecanoic acid <=> Palmitoyl-CoA. ATP + Hexadecanoic acid + CoA <=> AMP + Palmitoyl-CoA + Diphosphate (R01280, EC 6.2.1.3). Catalysed by long-chain-fatty-acid---CoA ligase: JY651_21950, JY651_23190.
  Primary alcohol <=> Aldehyde. Primary alcohol + NAD+ <=> Aldehyde + NADH + H+ (R00623, EC 1.1.1.1). Catalysed by S-(hydroxymethyl)glutathione dehydrogenase / alcohol dehydrogenase: JY651_06165; alcohol dehydrogenase, propanol-preferring: JY651_37490.

This pathway is Fatty acid degradation - Pyxidicoccus parkwayensis.
KEGG pathway ppak00071
Class: Metabolism > Lipid metabolism

[Modules complete in this genome]
  beta-Oxidation, acyl-CoA synthesis (M00086)
